# DNA replication - Bacillus albus
KEGG pathway balu03030
Organism: Bacillus albus (Prokaryotes > Bacteria > Bacilli > Bacillus)
The steps and any description are KEGG's general ones. This genome's genes are matched to them by orthology.
Class: Genetic Information Processing > Replication and repair

[Genes]
  QRY64_20675: 3'-5' exonuclease [K02342; EC 2.7.7.7]
  dnaE (QRY64_25930): DNA polymerase III subunit alpha [K02337; EC 2.7.7.7]
  QRY64_21975: PolC-type DNA polymerase III [K03763; EC 2.7.7.7]
  dnaX (QRY64_02470): DNA polymerase III subunit gamma/tau [K02343; EC 2.7.7.7]
  holB (QRY64_02535): DNA polymerase III subunit delta' [K02341; EC 2.7.7.7]
  holA (QRY64_24525): DNA polymerase III subunit delta [K02340; EC 2.7.7.7]
  dnaN (QRY64_02355): DNA polymerase III subunit beta [K02338; EC 2.7.7.7]
  dnaN (QRY64_16085): DNA polymerase III subunit beta [K02338; EC 2.7.7.7]
  dnaB (QRY64_07250): replicative DNA helicase [K02314; EC 5.6.2.3]
  dnaB (QRY64_21825): replicative DNA helicase [K02314; EC 5.6.2.3]
  dnaB (QRY64_30130): replicative DNA helicase [K02314; EC 5.6.2.3]
  dnaG (QRY64_24385): DNA primase [K02316; EC 2.7.7.101]
  QRY64_13285: single-stranded DNA-binding protein [K03111]
  ssb (QRY64_30155): single-stranded DNA-binding protein [K03111]
  QRY64_10410: reverse transcriptase-like protein [K03469; EC 3.1.26.4]
  QRY64_10425: ribonuclease H family protein [K03469; EC 3.1.26.4]
  rnhB (QRY64_22070): ribonuclease HII [K03470; EC 3.1.26.4]
  rnhC (QRY64_25670): ribonuclease HIII [K03471; EC 3.1.26.4]
  polA (QRY64_25840): DNA polymerase I [K02335; EC 2.7.7.7]
  ligA (QRY64_04095): NAD-dependent DNA ligase LigA [K01972; EC 6.5.1.2]
